Galactose metabolism in Thermomonas carbonis

Class: Carbohydrate metabolism. Proteins placed by automatic annotation (unreviewed entries).

Member: UDP-glucose 4-epimerase (EC 5.1.3.2). Genes: galE (H9L16_11275, A0A7G9SN28), galE (H9L16_06300, A0A7G9STJ5)
  UDP-alpha-D-glucose = UDP-alpha-D-galactose [RHEA:22168]
